A KEGG organism pathway
Organism: Desulfuromonas versatilis (Prokaryotes > Bacteria > Thermodesulfobacteriota > Desulfuromonas)
The steps and any description are KEGG's general ones. This genome's genes are matched to them by orthology.

Genes:
  rpoB (DESUT3_11040): DNA-directed RNA polymerase subunit beta [K03043; EC 2.7.7.6]
  rpoC (DESUT3_11050): DNA-directed RNA polymerase subunit beta' [K03046; EC 2.7.7.6]
  rpoA (DESUT3_11370): DNA-directed RNA polymerase subunit alpha [K03040; EC 2.7.7.6]
  rpoZ (DESUT3_22430): DNA-directed RNA polymerase subunit omega [K03060; EC 2.7.7.6]

The pathway described above: RNA polymerase - Desulfuromonas versatilis
KEGG pathway dve03020
Class: Genetic Information Processing > Transcription
